Organism: Utricularia gibba
Source: MapMan bin assignment (PLAZA 5.0)

Genes assigned to this bin (1):
- unitig_749.g13336

MapMan bin: Protein homeostasis > protein quality control > ER Quality Control (ERQC) machinery > BiP chaperone system > nucleotide exchange factor (Sil1)
Identifier: 19.1.1.2.6
Parent bin: Protein homeostasis > protein quality control > ER Quality Control (ERQC) machinery > BiP chaperone system
